Glycolysis in Ancylobacter pratisalsi

Class: Carbohydrate degradation. Proteins placed by automatic annotation (unreviewed entries).

Sub-pathway: D-glyceraldehyde 3-phosphate and glycerone phosphate from D-glucose
Step 2 of 4: glucose-6-phosphate isomerase (EC 5.3.1.9). Genes: pgi (G3A50_18200, A0A6P1YQW0)
  alpha-D-glucose 6-phosphate = beta-D-fructose 6-phosphate [RHEA:11816]
Step 4 of 4: fructose-bisphosphate aldolase (EC 4.1.2.13). Genes: G3A50_06485 (A0A6P1YJA7), G3A50_07770 (A0A6P1YJZ0)
  beta-D-fructose 1,6-bisphosphate = D-glyceraldehyde 3-phosphate + dihydroxyacetone phosphate [RHEA:14729]

Sub-pathway: D-glyceraldehyde 3-phosphate from glycerone phosphate
Step 1 of 1: triose-phosphate isomerase (EC 5.3.1.1). Genes: tpiA (G3A50_19780, A0A6P1YSN1)
  D-glyceraldehyde 3-phosphate = dihydroxyacetone phosphate [RHEA:18585]

Sub-pathway: pyruvate from D-glyceraldehyde 3-phosphate
Step 2 of 5: phosphoglycerate kinase (EC 2.7.2.3). Genes: pgk (G3A50_06480, A0A6P1YJ38)
  (2R)-3-phosphoglycerate + ATP = (2R)-3-phospho-glyceroyl phosphate + ADP [RHEA:14801]
Step 3 of 5: phosphoglycerate mutase (2,3-diphosphoglycerate-dependent) (EC 5.4.2.11); phosphoglycerate mutase (2,3-diphosphoglycerate-independent) (EC 5.4.2.12). Genes: gpmA (G3A50_11205, A0A6P1YNC1)
  (2R)-2-phosphoglycerate = (2R)-3-phosphoglycerate [RHEA:15901]
Step 4 of 5: phosphopyruvate hydratase (EC 4.2.1.11). Genes: eno (G3A50_19830, A0A6P1YSP2)
  (2R)-2-phosphoglycerate = phosphoenolpyruvate + H2O [RHEA:10164]
Step 5 of 5: pyruvate kinase (EC 2.7.1.40). Genes: pyk (G3A50_06925, A0A6P1YJB0)
  pyruvate + ATP = phosphoenolpyruvate + ADP + H(+) [RHEA:18157]
